# Protein biosynthesis > translation elongation > eEF2 mRNA-translocation factor activity > regulatory eEF2 diphthamide-modification > diphthamide biosynthesis chaperone (DPH3)

Organism: Glycine max
Source: MapMan bin assignment (MapMan store resource 533)

Genes assigned to this bin (6):
- glyma.u010700
- LOC100795287 (uncharacterized LOC100795287)
- LOC100807300 (uncharacterized LOC100807300)
- LOC100813820 (uncharacterized LOC100813820)
- LOC100816612 (uncharacterized LOC100816612)
- LOC100818051 (uncharacterized LOC100818051)

Identifier: 17.4.2.2.3
Parent bin: Protein biosynthesis > translation elongation > eEF2 mRNA-translocation factor activity > regulatory eEF2 diphthamide-modification
